A KEGG organism pathway
Organism: Lichenostomus cassidix (helmeted honeyeater)
Derived from the reference map by orthology, which does not show that the pathway is active here.
Only part of this genome's gene assignments is listed here.

Reactions:
* D-Mannose => D-Mannose 6-phosphate. ATP + D-Mannose <=> ADP + D-Mannose 6-phosphate (R01326, EC 2.7.1.1). Catalysed by hexokinase: LOC146428116 (146428116), HK3 (146431352), LOC146435609 (146435609), HK1 (146435610).
* D-Fructose => D-Fructose 6-phosphate. ATP + D-Fructose <=> ADP + D-Fructose 6-phosphate (R00760, EC 2.7.1.1). Catalysed by hexokinase: LOC146428116, HK3, LOC146435609, HK1.
* D-Glyceraldehyde 3-phosphate <=> Glycerone phosphate (R01015, EC 5.3.1.1). Catalysed by triosephosphate isomerase (TIM): TPI1 (146445167).
* D-Glyceraldehyde => D-Glyceraldehyde 3-phosphate. ATP + D-Glyceraldehyde <=> ADP + D-Glyceraldehyde 3-phosphate (R01059, EC 2.7.1.28). Catalysed by triose/dihydroxyacetone kinase / FAD-AMP lyase (cyclizing): TKFC (146437140).

Name of this pathway: Fructose and mannose metabolism - Lichenostomus cassidix (helmeted honeyeater)
KEGG pathway lcai00051
Class: Metabolism > Carbohydrate metabolism

Modules complete in this genome:
* GDP-Man biosynthesis, Man => GDP-Man (M01015)
